MapMan bin: RNA biosynthesis > RNA polymerase II-dependent transcription > transcription initiation > SNAP snRNA transcription factor complex > component SNAPC3/SRD2
Species: Beta vulgaris
Database: MapMan bin assignment (PLAZA 5.0)
Identifier: 15.3.3.7.2
Parent bin: RNA biosynthesis > RNA polymerase II-dependent transcription > transcription initiation > SNAP snRNA transcription factor complex

Genes assigned to this bin (1):
- EL10Ac3g07399
